# Meiosis - yeast - Cryptococcus gattii
KEGG pathway cgi04113
Organism: Cryptococcus gattii (Eukaryotes > Fungi > Basidiomycetes > Tremellomycetes)
Projected from a reference pathway through KEGG orthologs, so not all of it need apply to this organism.
Class: Cellular Processes > Cell growth and death

[Interactions and regulation (reference wiring, genes placed by orthology)]
D-Glucose is linked to CGB_H1120W [GNAI]/CGB_B2070W [GNAI] (relation type not given).
CGB_H1120W [GNAI]/CGB_B2070W [GNAI] activates CGB_G1390C [adenylate cyclase].
CGB_I2550C [KRAS]/CGB_B3270C [KRAS] activates CGB_G1390C [adenylate cyclase].
CGB_A0400W [HRAD1] binds CGB_A1780W [HRAD17].
The complex of CGB_C2330C [MAD2] + CGB_I3400C [MAD1] inhibits the complex of CGB_E4590C [APC1] group (CGB_E4590C [APC1], CGB_N3430C [APC2], CGB_B3520W [APC3], CGB_C2270W [APC5], CGB_E5110C [APC6], CGB_C8300W [APC8], CGB_F3450W [APC10], CGB_A4310C [APC11]) + CGB_H5680W [CDC20].
CGB_G1100C [SWE1]/CGB_G3640W [SWE1] inhibits CGB_C2580W [CDC28] by phosphorylation.
CGB_B9070W [ESP1] inhibits the complex of CGB_D5470C [SMC3] + CGB_B4510W [SMC1] + CGB_H2150C [REC8] + CGB_A9310C [STAG1_2] and CGB_A5050W [CDC14].
CGB_A5050W [CDC14] indirectly activates CGB_C2580W [CDC28].
CGB_B9070W [ESP1] inhibits the complex of CGB_D5470C [SMC3] + CGB_B4510W [SMC1] + CGB_H2150C [REC8] + CGB_A9310C [STAG1_2].
CGB_H5240W [PKA]/CGB_A3580C [PKA] inhibits CGB_C9140C [RIM15] by phosphorylation.
CGB_C2580W [CDC28] activates CGB_D8220C [CDC6]/CGB_D8280C [CDC6] by phosphorylation.
CGB_D8220C [CDC6]/CGB_D8280C [CDC6] binds CGB_E4480W [ORC1] group (CGB_E4480W [ORC1], CGB_K2710W [ORC2], CGB_M2470C [ORC4], CGB_B3410W [ORC5]).
CGB_E4480W [ORC1] group binds CGB_A0440W [MCM5] group (CGB_A0440W [MCM5], CGB_F4520C [MCM7], CGB_M2450C [MCM4], CGB_G3410C [MCM2], CGB_B1120C [MCM3], CGB_A1490W [MCM6]).
The complex of CGB_L3430W [PPP2R5] + CGB_M3210W [PPP2R1]/CGB_E4650C [PPP2C] indirectly activates CGB_H2150C [REC8].
CGB_E2005W [CDC45] binds CGB_A0440W [MCM5] group.
The complex of CGB_A6630C [CDC7] + CGB_N2350W [DBF4] activates CGB_A0440W [MCM5] group by phosphorylation.

[Genes]
CGB_F1480W: phosphatidylinositol 3-kinase TOR1 [K07203; EC 2.7.11.1]
CGB_C2580W: cdc2 cyclin-dependent kinase [K04563; EC 2.7.11.22]
CGB_N0230W: sugar transporter [K08139]
CGB_B4470W: glucose transporter [K08139]
CGB_G4570W: hexose transport-related protein [K08139]
CGB_G4640C: hexose transport-related protein [K08139]
CGB_G0490C: hexose transport-related protein [K08139]
CGB_F0220C: SNF1A/AMP-activated protein kinase [K12761; EC 2.7.11.1]
CGB_H1120W: G-protein alpha-subunit [K04630]
CGB_B2070W: heterotrimeric G protein alpha subunit B [K04630]
CGB_I2550C: ras2 protein [K07827]
CGB_B3270C: RAS small monomeric GTPase [K07827]
CGB_G1390C: adenylate cyclase (ATP pyrophosphate-lyase) [K01768; EC 4.6.1.1]
CGB_H5240W: serine/threonine kinase [K04345; EC 2.7.11.11]
CGB_A3580C: protein serine/threonine kinase [K04345; EC 2.7.11.11]
cdk-related kinase (CGB_M3020W): Crk1 [K12765; EC 2.7.11.1]
CGB_D8220C: DNA clamp loader [K02213]
CGB_D8280C: DNA clamp loader [K02213]
CGB_E4480W: replication control protein 1 [K02603]
CGB_K2710W: DNA replication origin binding protein [K02604]
CGB_M2470C: origin recognition complex subunit 4 [K02606]
CGB_B3410W: hypothetical protein [K02607]
CGB_G3410C: DNA replication licensing factor cdc19 (cell division control protein 19) [K02540; EC 5.6.2.3]
CGB_B1120C: ATP dependent DNA helicase [K02541; EC 5.6.2.3]
CGB_M2450C: DNA unwinding-related protein [K02212; EC 5.6.2.3]
CGB_A0440W: ATP dependent DNA helicase [K02209; EC 5.6.2.3]
CGB_A1490W: DNA unwinding-related protein [K02542; EC 5.6.2.3]
CGB_F4520C: ATP dependent DNA helicase [K02210; EC 5.6.2.3]
CGB_E2005W: cell division control protein 45 [K06628]
CGB_A6630C: hypothetical protein [K02214; EC 2.7.11.1]
CGB_N2350W: DNA repair protein Rad35 [K02309]
CGB_C9140C: hypothetical protein [K12767; EC 2.7.11.36]
CGB_L1380W: endodeoxyribonuclease [K10878]
CGB_M2410W: meiotic recombination-related protein [K10872]
CGB_A5050W: phosphoprotein phosphatase [K06639; EC 3.1.3.16, 3.1.3.48]
CGB_B5461W: protein phosphatase type 1 [K06269; EC 3.1.3.16]
CGB_B5790C: protein serine/threonine phosphatase [K06269; EC 3.1.3.16]
CGB_G1100C: MYT1 kinase [K03114; EC 2.7.11.1]
CGB_G3640W: hypothetical protein [K03114; EC 2.7.11.1]
CGB_A0400W: DNA repair protein Rad1 [K02830; EC 3.1.11.2]
CGB_A1780W: RAD17 isoform 4 [K06662]
CGB_J1410C: protein threonine/tyrosine kinase [K02831; EC 2.7.11.-]
CGB_G1060W: hypothetical protein [K02216; EC 2.7.11.1]
CGB_B9070W: hypothetical protein [K02365; EC 3.4.22.49]
CGB_B4510W: cohesin complex subunit and chromosome segregation protein [K06636]
CGB_D5470C: chromosome segregation protein [K06669]
CGB_H2150C: hypothetical protein [K12780]
CGB_A9310C: hypothetical protein [K06671]
CGB_C2330C: mitotic spindle checkpoint-related protein [K02537]
CGB_I3400C: mitotic spindle checkpoint-related protein [K06679]
CGB_E4590C: negative regulator of mitosis [K03348]
CGB_N3430C: ubiquitin-protein ligase [K03349]
CGB_B3520W: ubiquitin-protein ligase [K03350]
CGB_C2270W: hypothetical protein [K03352]
CGB_E5110C: cell division control protein 16 [K03353]
CGB_C8300W: cell division control protein 23 [K03355]
CGB_F3450W: hypothetical protein [K03357]
CGB_A4310C: ubiquitin-protein ligase [K03358]
CGB_H5680W: activator of the anaphase-promoting complex/cyclosome (APC/C); Cdh1p [K03363]
CGB_G1230W: protein kinase [K02178; EC 2.7.11.1]
CGB_L3430W: B-type regulatory subunit of protein phosphatase 2A (PP2A); Rts1p [K11584]
CGB_E4650C: serine/threonine protein phosphatase 2A, catalytic subunit [K04382; EC 3.1.3.16]
CGB_M3210W: protein phosphatase PP2A regulatory subunit A [K03456]
